D-Arginine and D-ornithine metabolism in Anolis carolinensis
Subsystem of Path2Models BMID000000141339, a genome-scale metabolic model of Anolis carolinensis. It holds 3 reactions and 1 gene.
The model assigns no subsystems; reactions are grouped by the KEGG pathway of their KEGG reaction, so a group may be only a fragment of its pathway. Arrows are two-way because the pipeline did not curate directions.

1. D-Ornithine:oxygen oxidoreductase (deaminating), EC 1.4.3.3
   NH4(+) + 5-amino-2-oxopentanoic acid zwitterion + hydrogen peroxide <-> D-ornithinium(1+) + H2O + dioxygen  (intracellular)
   Genes: LOC100557335

2. D-Arginine:oxygen oxidoreductase (deaminating), EC 1.4.3.3
   D-argininium(1+) + H2O + dioxygen <-> 5-guanidino-2-oxopentanoate + NH4(+) + hydrogen peroxide  (intracellular)
   Genes: LOC100557335

3. D-Ornithine:2-oxoglutarate aminotransferase, EC 2.6.1.21
   D-ornithinium(1+) + a 2-oxocarboxylate <-> 5-amino-2-oxopentanoic acid zwitterion + a D-amino acid  (intracellular)
   Genes: LOC100557335